Peroxisome - Streptomyces violaceoruber
KEGG pathway svu04146
Organism: Streptomyces violaceoruber (Prokaryotes > Bacteria > Actinomycetota > Streptomyces)
The steps and any description are KEGG's general ones. This genome's genes are matched to them by orthology.
Class: Cellular Processes > Transport and catabolism

Genes
B1H20_31415: CoA transferase [K01796; EC 5.1.99.4]
B1H20_01480: acyl-CoA oxidase [K00232; EC 1.3.3.6]
B1H20_02640: acyl-CoA oxidase [K00232; EC 1.3.3.6]
B1H20_00700: acyl-CoA synthetase [K01897; EC 6.2.1.3]
B1H20_05435: acyl-CoA synthetase [K01897; EC 6.2.1.3]
B1H20_07560: long-chain fatty acid--CoA ligase [K01897; EC 6.2.1.3]
B1H20_09845: long-chain fatty acid--CoA ligase [K01897; EC 6.2.1.3]
B1H20_13800: long-chain fatty acid--CoA ligase [K01897; EC 6.2.1.3]
B1H20_29905: hypothetical protein [K01897; EC 6.2.1.3]
B1H20_30630: long-chain fatty acid--CoA ligase [K01897; EC 6.2.1.3]
B1H20_24305: NADH pyrophosphatase [K03426; EC 3.6.1.22]
B1H20_31465: amino acid oxidase [K00273; EC 1.4.3.3]
B1H20_30075: isocitrate dehydrogenase, NADP-dependent [K00031; EC 1.1.1.42]
B1H20_11005: hydroxymethylglutaryl-CoA lyase [K01640; EC 4.1.3.4]
B1H20_02810: catalase HPII [K03781; EC 1.11.1.6]
B1H20_24425: catalase [K03781; EC 1.11.1.6]
B1H20_26225: catalase [K03781; EC 1.11.1.6]
B1H20_29420: catalase [K03781; EC 1.11.1.6]
B1H20_08620: superoxide dismutase [K04565; EC 1.15.1.1]
B1H20_10190: superoxide dismutase [K04564; EC 1.15.1.1]
